(R)-mevalonate degradation in Flavobacterium xanthum

Class: Metabolic intermediate metabolism. Proteins placed by automatic annotation (unreviewed entries).

Sub-pathway: (S)-3-hydroxy-3-methylglutaryl-CoA from (R)-mevalonate
Step 1 of 1: hydroxymethylglutaryl-CoA reductase (EC 1.1.1.88). Genes: SAMN05443669_101047 (A0A1M7BZK3)
  (R)-mevalonate + 2 NAD(+) + CoA = (3S)-3-hydroxy-3-methylglutaryl-CoA + 2 NADH + 2 H(+) [RHEA:14833]
